# Fructose and mannose metabolism - Rhizobium phaseoli
KEGG pathway rpha00051
Organism: Rhizobium phaseoli (Prokaryotes > Bacteria > Alphaproteobacteria > Rhizobium)
The steps and any description are KEGG's general ones. This genome's genes are matched to them by orthology.
Class: Metabolism > Carbohydrate metabolism

GDP-D-Rha biosynthesis, GDP-Man => GDP-D-Rha (module M01018, complete in this genome)
Step 1: GDP-mannose => GDP-4-dehydro-6-deoxy-D-mannose. GDP-mannose <=> GDP-4-dehydro-6-deoxy-D-mannose + H2O (R00888, EC 4.2.1.47). Catalysed by GDPmannose 4,6-dehydratase: noeL-1 (AMC79_CH00811), noeL-2 (AMC79_PD00301).
Step 2: GDP-4-dehydro-6-deoxy-D-mannose <=> GDP-6-deoxy-D-mannose. GDP-6-deoxy-D-mannose + NAD+ <=> GDP-4-dehydro-6-deoxy-D-mannose + NADH + H+ (R03397, EC 1.1.1.281). Catalysed by GDP-4-dehydro-6-deoxy-D-mannose reductase: AMC79_CH00800. Alternatively: GDP-6-deoxy-D-mannose + NADP+ <=> GDP-4-dehydro-6-deoxy-D-mannose + NADPH + H+ (R03399, EC 1.1.1.281). Catalysed by GDP-4-dehydro-6-deoxy-D-mannose reductase: AMC79_CH00800.

GDP-Man biosynthesis, Man => GDP-Man (module M01015, partly present)
Step 1: D-Mannose => D-Mannose 6-phosphate. Reaction R01326. No gene is listed for this step.
Step 2: D-Mannose 6-phosphate <=> D-Mannose 1-phosphate (R01818, EC 5.4.2.8). Catalysed by phosphomannomutase: noeK (AMC79_CH03407).
Step 3: D-Mannose 1-phosphate => GDP-mannose. GTP + D-Mannose 1-phosphate <=> Diphosphate + GDP-mannose (R00885, EC 2.7.7.13). Catalysed by mannose-1-phosphate guanylyltransferase: noeJ (AMC79_CH03408).

Further reactions
GDP-4-dehydro-6-deoxy-D-mannose => GDP-L-fucose. GDP-L-fucose + NADP+ <=> GDP-4-dehydro-6-deoxy-D-mannose + NADPH + H+ (R05692, EC 1.1.1.271). Catalysed by GDP-L-fucose synthase: AMC79_CH00812.
D-Fructose => D-Fructose 6-phosphate. ATP + D-Fructose <=> ADP + D-Fructose 6-phosphate (R00760, EC 2.7.1.4). Catalysed by fructokinase: frk (AMC79_CH00514).
D-Fructose 6-phosphate <=> D-Fructose 1,6-bisphosphate. Diphosphate + D-Fructose 6-phosphate <=> Orthophosphate + D-Fructose 1,6-bisphosphate (R00764, EC 2.7.1.90). Catalysed by diphosphate-dependent phosphofructokinase: AMC79_CH03026.
D-Fructose 1,6-bisphosphate <=> D-Glyceraldehyde 3-phosphate. D-Fructose 1,6-bisphosphate <=> Glycerone phosphate + D-Glyceraldehyde 3-phosphate (R01068, EC 4.1.2.13). Catalysed by fructose-bisphosphate aldolase, class I: AMC79_CH03668.
D-Glyceraldehyde 3-phosphate <=> Glycerone phosphate (R01015, EC 5.3.1.1). Catalysed by triosephosphate isomerase (TIM): tpiA-1 (AMC79_CH02323).
D-Fructose 1-phosphate <=> Glycerone phosphate + D-Glyceraldehyde (R02568, EC 4.1.2.13). Catalysed by fructose-bisphosphate aldolase, class I: AMC79_CH03668.
D-Glyceraldehyde => D-Glyceraldehyde 3-phosphate. ATP + D-Glyceraldehyde <=> ADP + D-Glyceraldehyde 3-phosphate (R01059, EC 2.7.1.28). Catalysed by triose/dihydroxyacetone kinase / FAD-AMP lyase (cyclizing): AMC79_CH02656.
D-Mannose => D-Mannose 6-phosphate. Protein N(pi)-phospho-L-histidine + D-Mannose <=> Protein histidine + D-Mannose 6-phosphate (R02630, EC 2.7.1.191). Catalysed by mannose PTS system EIIA component: AMC79_CH00035.
L-Rhamnose <=> L-Rhamnulose (R02437, EC 5.3.1.14). Catalysed by L-rhamnose isomerase / sugar isomerase: AMC79_PB00243.
D-Sorbitol <=> D-Fructose. D-Sorbitol + NAD+ <=> D-Fructose + NADH + H+ (R00875, EC 1.1.1.14). Catalysed by L-iditol 2-dehydrogenase: AMC79_PC00369.
alpha-D-Glucose <=> D-Fructose (R00878, EC 5.3.1.5). Catalysed by xylose isomerase: xylA (AMC79_CH03837).
L-Fucose => L-Fucono-1,5-lactone. L-Fucose + NAD+ <=> L-Fucono-1,5-lactone + NADH + H+ (R08926, EC 1.1.1.122). Catalysed by D-threo-aldose 1-dehydrogenase: AMC79_PD00625, AMC79_CH00533.
L-Fuconate => 2-Dehydro-3-deoxy-L-fuconate. L-Fuconate <=> 2-Dehydro-3-deoxy-L-fuconate + H2O (R03688, EC 4.2.1.68). Catalysed by L-fuconate dehydratase: AMC79_PB00356.
2-Dehydro-3-deoxy-L-fuconate => 2,4-Diketo-3-deoxy-L-fuconate. 2-Dehydro-3-deoxy-L-fuconate + NAD+ <=> 2,4-Diketo-3-deoxy-L-fuconate + NADH + H+ (R10690, EC 1.1.1.434). Catalysed by 2-dehydro-3-deoxy-L-fuconate 4-dehydrogenase: AMC79_PB00357.
Mannitol <=> D-Fructose. Mannitol + NAD+ <=> D-Fructose + NADH + H+ (R00868, EC 1.1.1.67). Catalysed by mannitol 2-dehydrogenase: mtlK (AMC79_CH03868).
D-Mannitol 1-phosphate <=> Mannitol. D-Mannitol 1-phosphate + H2O <=> Mannitol + Orthophosphate (R02167, EC 3.1.3.22). Catalysed by mannitol-1-/sugar-/sorbitol-6-phosphatase: AMC79_CH01570, AMC79_CH01914.

Modules complete in this genome
GDP-L-Fuc biosynthesis, GDP-Man => GDP-L-Fuc (M01016)
GDP-D-Rha biosynthesis, GDP-Man => GDP-D-Rha (M01018)
